Pentose phosphate pathway in Verticillium nonalfalfae

Class: Carbohydrate degradation. Proteins placed by automatic annotation (unreviewed entries).

Sub-pathway: D-ribose 5-phosphate from D-ribulose 5-phosphate (non-oxidative stage)
Step 1 of 1: ribose-5-phosphate isomerase (EC 5.3.1.6). Genes: RKI1 (D7B24_008234, A0A3M9Y5C5)
  aldehydo-D-ribose 5-phosphate = D-ribulose 5-phosphate [RHEA:14657]

Sub-pathway: D-glyceraldehyde 3-phosphate and beta-D-fructose 6-phosphate from D-ribose 5-phosphate and D-xylulose 5-phosphate (non-oxidative stage)
Step 2 of 3: transaldolase (EC 2.2.1.2). Genes: TAL1 (D7B24_006084, A0A3M9YAI1), D7B24_008166 (A0A3M9YJD9)
  D-sedoheptulose 7-phosphate + D-glyceraldehyde 3-phosphate = D-erythrose 4-phosphate + beta-D-fructose 6-phosphate [RHEA:17053]

Sub-pathway: D-ribulose 5-phosphate from D-glucose 6-phosphate (oxidative stage)
Step 1 of 3: glucose-6-phosphate dehydrogenase (NADP(+)) (EC 1.1.1.49); glucose-6-phosphate dehydrogenase [NAD(P)(+)] (EC 1.1.1.363). Genes: ZWF1 (D7B24_002807, A0A3M9Y138)
  D-glucose 6-phosphate + NADP(+) = 6-phospho-D-glucono-1,5-lactone + NADPH + H(+) [RHEA:15841]
Step 3 of 3: phosphogluconate dehydrogenase (NADP(+)-dependent, decarboxylating) (EC 1.1.1.44). Genes: GND1 (D7B24_002229, A0A3M9Y1E8)
  6-phospho-D-gluconate + NADP(+) = D-ribulose 5-phosphate + CO2 + NADPH [RHEA:10116]

Sub-pathway: D-xylulose 5-phosphate from D-ribulose 5-phosphate (non-oxidative stage)
Step 1 of 1: ribulose-phosphate 3-epimerase (EC 5.1.3.1). Genes: RPE1 (D7B24_002670, A0A3M9XXY3)
  D-ribulose 5-phosphate = D-xylulose 5-phosphate [RHEA:13677]

Not placed at a step:
Other members. Genes: D7B24_005709 (A0A3M9YAT9)
